One subsystem of EMBL GEMs Corallococcus coralloides DSM 2259, a genome-scale metabolic model of Corallococcus coralloides DSM 2259: 3 reactions and 8 genes.
The model file names no subsystems; reactions are grouped by the subsystem or pathway that their identifiers have in BiGG, VMH, KEGG or MetaCyc, so a group may be only a fragment of its pathway.

1. Alcohol dehydrogenase  glycerol  NADP, EC 1.1.1.72
   D-Glyceraldehyde + H+ + NADPH -> Glycerol + NADP+  (cytosol)
   Genes: WP_014395630.1 or WP_014400860.1

2. Dihydroxyacetone kinase, EC 2.7.1.29
   ATP + Dihydroxyacetone -> ADP + Dihydroxyacetone phosphate + H+  (cytosol)
   Genes: WP_043323497.1

3. D-Glyceraldehyde dehydrogenase, EC 1.2.1.3
   D-Glyceraldehyde + H2O + NAD+ -> (R)-Glycerate + 2 H+ + NADH  (cytosol)
   Genes: WP_014393388.1 or WP_014393448.1 or WP_014394881.1 or WP_014394998.1 or WP_014398909.1

Genes: WP_014395630.1, WP_014400860.1, WP_043323497.1, WP_014393388.1, WP_014393448.1, WP_014394881.1, WP_014394998.1, WP_014398909.1

Subsystem: Glycerolipid metabolism